Monobactam biosynthesis - Sphingosinicella sp. BN140058
KEGG pathway sphs00261
Organism: Sphingosinicella sp. BN140058 (Prokaryotes > Bacteria > Alphaproteobacteria > Sphingosinicella)
Genes are placed on KEGG's reference pathway by orthology. The organism may not use every step.
Only part of this genome's gene assignments is listed here.
Class: Metabolism > Biosynthesis of other secondary metabolites

## Reactions
L-Aspartate => 4-Phospho-L-aspartate. ATP + L-Aspartate <=> ADP + 4-Phospho-L-aspartate (R00480, EC 2.7.2.4). Catalysed by aspartate kinase: ETR14_03390.
Sulfate => Adenylyl sulfate. ATP + Sulfate <=> Diphosphate + Adenylyl sulfate (R00529, EC 2.7.7.4). Catalysed by bifunctional enzyme CysN/CysC: cysC (ETR14_09775), cysN (ETR14_17095); sulfate adenylyltransferase subunit 1: cysN (ETR14_12710); sulfate adenylyltransferase subunit 2: cysD (ETR14_09780), cysD (ETR14_12705), cysD (ETR14_17100).
Pyruvate + L-Aspartate 4-semialdehyde => (2S,4S)-4-Hydroxy-2,3,4,5-tetrahydrodipicolinate. L-Aspartate 4-semialdehyde + Pyruvate <=> (2S,4S)-4-Hydroxy-2,3,4,5-tetrahydrodipicolinate + H2O (R10147, EC 4.3.3.7). Catalysed by 4-hydroxy-tetrahydrodipicolinate synthase: ETR14_04710, ETR14_23060.
(2S,4S)-4-Hydroxy-2,3,4,5-tetrahydrodipicolinate => 2,3,4,5-Tetrahydrodipicolinate. 2,3,4,5-Tetrahydrodipicolinate + NAD+ + H2O <=> (2S,4S)-4-Hydroxy-2,3,4,5-tetrahydrodipicolinate + NADH + H+ (R04198, EC 1.17.1.8). Catalysed by 4-hydroxy-tetrahydrodipicolinate reductase: ETR14_20840.
(2S,4S)-4-Hydroxy-2,3,4,5-tetrahydrodipicolinate => 2,3,4,5-Tetrahydrodipicolinate. 2,3,4,5-Tetrahydrodipicolinate + NADP+ + H2O <=> (2S,4S)-4-Hydroxy-2,3,4,5-tetrahydrodipicolinate + NADPH + H+ (R04199, EC 1.17.1.8). Catalysed by 4-hydroxy-tetrahydrodipicolinate reductase: ETR14_20840.

## Other genes on the map
ETR14_20560: aspartate-semialdehyde dehydrogenase [K00133; EC 1.2.1.11]
